MapMan bin: Cell cycle > interphase > DNA replication > maturation > ribonuclease H2 complex
Species: Chondrus crispus
Database: MapMan bin assignment (Mercator4 X4, Ensembl Plants 39)
Identifier: 13.2.2.4.1
Parent bin: Cell cycle > interphase > DNA replication > maturation
Child terms with annotated genes: Cell cycle > interphase > DNA replication > maturation > ribonuclease H2 complex > subunit B (1)

Cell cycle > interphase > DNA replication > maturation > ribonuclease H2 complex > subunit B (1):
- CHC_T00001238001 (hypothetical protein)
